A KEGG organism pathway
Organism: Drosophila ananassae (Eukaryotes > Animals > Insects > Diptera)
The steps and any description are KEGG's general ones. This genome's genes are matched to them by orthology.

## Reactions
  Morphine (BAN) => Morphine-3-glucuronide. Morphine + UDP-glucuronate <=> Morphine-3-glucuronide + UDP (R08262, EC 2.4.1.17). Catalysed by glucuronosyltransferase: Ugt316A1 (6493653), 6494972, 6494973, 6494974, Ugt301D1 (6497872), 6498178, 6498228.
  Morphine (BAN) => Morphine-6-glucuronide. Morphine + UDP-glucuronate <=> Morphine-6-glucuronide + UDP (R08263, EC 2.4.1.17). Catalysed by glucuronosyltransferase: Ugt316A1, 6494972, 6494973, 6494974, Ugt301D1, 6498178, 6498228.
  Codeine (USP) => Codeine-6-glucuronide. UDP-glucuronate + Codeine <=> UDP + Codeine-6-glucuronide (R08261, EC 2.4.1.17). Catalysed by glucuronosyltransferase: Ugt316A1, 6494972, 6494973, 6494974, Ugt301D1, 6498178, 6498228.
  Aldophosphamide => 4-Glutathionyl cyclophosphamide. Aldophosphamide + Glutathione <=> 4-Glutathionyl cyclophosphamide + H2O (R08280, EC 2.5.1.18). Catalysed by glutathione S-transferase: GstE13 (6494817), GstE11 (6494827), 6495016, 6495017, 6495019, GstE4 (6495025), GstE9 (6495031), 6495334, GstE10 (6495613), GstE12 (6496135), GstE14 (6496520), GstT3 (6498764), 6499841, gfzf (6500105), GstD11 (6500729), 6503903, 6503904, Mgstl (6504381), GstT4 (6505184); prostaglandin-H2 D-isomerase / glutathione transferase: GstS1 (6496264).
  Aldophosphamide => Alcophosphamide. Aldophosphamide + NADH + H+ <=> Alcophosphamide + NAD+ (R08281, EC 1.1.1.1). Catalysed by alcohol dehydrogenase: 6492907; S-(hydroxymethyl)glutathione dehydrogenase / alcohol dehydrogenase: Fdh (6498972).
  2-Phenyl-1,3-propanediol monocarbamate => 3-Carbamoyl-2-phenylpropionaldehyde. 2-Phenyl-1,3-propanediol monocarbamate + NAD+ <=> 3-Carbamoyl-2-phenylpropionaldehyde + NADH + H+ (R08306, EC 1.1.1.1). Catalysed by alcohol dehydrogenase: 6492907; S-(hydroxymethyl)glutathione dehydrogenase / alcohol dehydrogenase: Fdh.
  4-Hydroxy-5-phenyltetrahydro-1,3-oxazin-2-one => 5-Phenyl-1,3-oxazinane-2,4-dione. 4-Hydroxy-5-phenyltetrahydro-1,3-oxazin-2-one + NAD+ <=> 5-Phenyl-1,3-oxazinane-2,4-dione + NADH + H+ (R08310, EC 1.1.1.1). Catalysed by alcohol dehydrogenase: 6492907; S-(hydroxymethyl)glutathione dehydrogenase / alcohol dehydrogenase: Fdh.

## Compounds on the reference map, across all species
Acrolein; Morphine; Hydroxytamoxifen; Codeine; Chloroacetaldehyde; Carbamazepine; Ifosfamide; Lidocaine; Tamoxifen; Methadone; Valproic acid; Oxcarbazepine; 10-Hydroxycarbazepine; Dihydroxycarbazepine; Carbamazepine-10,11-epoxide; Felbamate; Citalopram; 4-Hydroxycyclophosphamide; 4-Ketocyclophosphamide; Aldophosphamide; Carboxyphosphamide; Phosphoramide mustard; Cyclophosphamide; Levomethadyl acetate; 2,6-Dimethylaniline; 4-Glutathionyl cyclophosphamide; Normorphine; alpha-Hydroxytamoxifen; Tamoxifen N-oxide; N-Desmethyltamoxifen; Endoxifen; N,N-Didesmethyltamoxifen; alpha-Hydroxy-N-desmethyltamoxifen; Dechloroethylcyclophosphamide; Alcophosphamide; Nornitrogen mustard; 4-Hydroxyifosfamide; 4-Ketoifosfamide; 2-Dechloroethylifosfamide; Aldoifosfamide; Carboxyifosfamide; Alcoifosfamide; Isophosphoramide mustard; 3-Hydroxylidocaine; Monoethylglycinexylidide; Glycinexylidide; 4-Hydroxy-2,6-dimethylaniline; 2-Amino-3-methylbenzoate; 3-Hydroxymonoethylglycinexylidide; Norcodeine; Codeine-6-glucuronide; Morphine-6-glucuronide; 2-Hydroxyfelbamate; p-Hydroxyfelbamate; 2-Phenyl-1,3-propanediol monocarbamate; 3-Carbamoyl-2-phenylpropionaldehyde; 3-Carbamoyl-2-phenylpropionic acid; Atropaldehyde; 4-Hydroxy-5-phenyltetrahydro-1,3-oxazin-2-one; 5-Phenyl-1,3-oxazinane-2,4-dione; 2-Hydroxycarbamazepine; 3-Hydroxycarbamazepine; 2,3-Dihydroxycarbamazepine; 2-Hydroxyiminostilbene; 2H-Dibenz[b,f]azepin-2-one; Carbamazepine-o-quinone; Citalopram N-oxide; Demethylcitalopram; Didemethylcitalopram; Citalopram propionic acid; Citalopram aldehyde; Morphine-3-glucuronide; 2-n-Propyl-4-pentenoic acid; 4-Hydroxyvalproic acid; 5-Hydroxyvalproic acid; 3-Hydroxyvalproic acid; 3-Oxovalproic acid; 2-n-Propyl-2-pentenoic acid; 2-n-Propyl-3-pentenoic acid; 2-n-Propyl-4-oxopentanoic acid; 2-Propyl-2,4-pentadienoic acid; 2-Propylsuccinic acid; 2-Propylglutaric acid; 2-Ethylidene-1,5-dimethyl-3,3-diphenylpyrrolidine; 2-Ethyl-5-methyl-3,3-diphenyl-1-pyrroline; L-alpha-Acetyl-N-normethadol; L-alpha-Acetyl-N,N-dinormethadol

Name of this pathway: Drug metabolism - cytochrome P450 - Drosophila ananassae
KEGG pathway dan00982
Class: Metabolism > Xenobiotics biodegradation and metabolism
